Organism: Coffea arabica. Proteins placed by automatic annotation (unreviewed entries).

Sub-pathway: succinate from succinyl-CoA (ligase route)
Step 1 of 1: succinate--CoA ligase (ADP-forming) (EC 6.2.1.5). Genes: LOC113714763 (A0A6P6UW51), LOC113719204 (A0A6P6VAZ5)
  succinate + ATP + CoA = succinyl-CoA + ADP + phosphate [RHEA:17661]

Sub-pathway: fumarate from succinate (eukaryal route)
Step 1 of 1: succinate dehydrogenase (EC 1.3.5.1). Genes: LOC113694148 (A0A6P6SSD7), LOC113697318 (A0A6P6T310), LOC113698789 (A0A6P6T9T9), LOC113699057 (A0A6P6TAL5)
  a quinone + succinate = fumarate + a quinol [RHEA:40523]

Pathway: tricarboxylic acid cycle (carbohydrate metabolism) in Coffea arabica.
